One subsystem of Gut microbiome atlas model msp_1172, a genome-scale metabolic model of unclassified Christensenellaceae-Catabacteriaceae (metagenomic species pangenome msp_1172): 10 reactions.
The model file names no subsystems; reactions are grouped by the subsystem or pathway that their identifiers have in BiGG, VMH, KEGG or MetaCyc, so a group may be only a fragment of its pathway.

reaction | equation | compartment | EC | gene rule | PMID
sn-Glycerol-3-phosphate:NAD+ 2-oxidoreductase | NADH + H+ + Glycerone-phosphate => NAD + Glycerol-3-phosphate | cytosol | 1.1.1.8, 1.1.1.94, 1.1.1.261 | - | -
CTP:sn-glycerol-3-phosphate cytidylyltransferase | CTP + Glycerol-3-phosphate <=> PPi + CDPglycerol | cytosol | 2.7.7.39 | - | -
CDPdiacylglycerol:sn-glycerol-3-phosphate 3-phosphatidyltransferase | Glycerol-3-phosphate + CDP-diacylglycerol => CMP + Phosphatidylglycerophosphate | cytosol | 2.7.8.5 | - | -
Phosphatidylglycerophosphate phosphohydrolase | H2O + Phosphatidylglycerophosphate => Phosphate + H+ + Phosphatidylglycerol | cytosol | 3.1.3.27 | - | -
cardiolipin synthase | 2 Phosphatidylglycerol <=> Glycerol + Cardiolipin | cytosol | 2.7.8.- | - | -
sn-Glycerol-3-phosphate:NADP+ 2-oxidoreductase | NADPH + H+ + Glycerone-phosphate => NADP + Glycerol-3-phosphate | cytosol | 1.1.1.261, 1.1.1.94 | - | -
sn-Glycero-3-phosphocholine glycerophosphohydrolase | H2O + Glycerophosphocholine => Glycerol-3-phosphate + Choline | cytosol | 3.1.4.2, 3.1.4.46 | - | -
sn-Glycero-3-phosphoethanolamine glycerophosphohydrolase | H2O + Glycerophosphoethanolamine => Glycerol-3-phosphate + Aminoethanol | cytosol | 3.1.4.2, 3.1.4.46 | - | -
CTP:choline-phosphate cytidylyltransferase | CTP + Phosphocholine <=> PPi + CDPcholine | cytosol | 2.7.7.15 | - | -
CTP:phosphatidate cytidyltransferase | CTP + 1,2-diacyl-sn-glycerol 3-phosphate <=> PPi + CDP-diacylglycerol | cytosol | 2.7.7.41 | - | -

Subsystem: Glycerophospholipid metabolism